Ruegeria pomeroyi DSS-3: transport reactions

Source: RPOM246200Cyc

Reactions:
- spermidine [out] + ATP [in] + H2O [in] => spermidine [in] + ADP [in] + phosphate [in] (RXN1G48-14; location: inner membrane (sensu Gram-negative Bacteria))
   enzyme: predicted ABC transporter of spermidine/putrescine, encoded by SPO_RS10185 + SPO_RS10190, SPO_RS17560 + SPO_RS17590, SPO_RS08185 + SPO_RS08170; evidence: computational
   enzyme: spermidine/putrescine ABC transporter substrate-binding protein, encoded by SPO_RS21765; evidence: computational
- nitrate [out] + ATP [in] + H2O [in] => nitrate [in] + ADP [in] + phosphate [in] (RXN1G48-1; location: inner membrane (sensu Gram-negative Bacteria))
   enzyme: nitrate ABC transporter ATP-binding protein, encoded by SPO_RS18335; evidence: computational
   enzyme: nitrate ABC transporter substrate-binding protein, encoded by SPO_RS09095; evidence: computational
- an amino acid [out] + ATP [in] + H2O [in] => an amino acid [in] + ADP [in] + phosphate [in] (RXN1G48-3; location: inner membrane (sensu Gram-negative Bacteria))
   enzyme: amino acid ABC transporter, encoded by SPO_RS20120, SPO_RS15420; evidence: computational
   enzyme: predicted ABC transporter of an amino acid, encoded by SPO_RS02620 + SPO_RS02625 + SPO_RS02630, SPO_RS11985 + SPO_RS12000 + SPO_RS12005 + SPO_RS11995, SPO_RS06645 + SPO_RS06655, SPO_RS13520 + SPO_RS13485; evidence: computational
   enzyme: amino acid ABC transporter substrate-binding protein, encoded by SPO_RS07715; evidence: computational
- a sulfonate [out] + ATP [in] + H2O [in] => a sulfonate [in] + ADP [in] + phosphate [in] (RXN1G48-26; location: inner membrane (sensu Gram-negative Bacteria))
   enzyme: sulfonate ABC transporter ATP-binding lipoprotein, encoded by SPO_RS09080; evidence: computational
- hydrogen carbonate [out] + Na+ [out] => hydrogen carbonate [in] + Na+ [in] (TRANS-RXN1G48-12; location: inner membrane (sensu Gram-negative Bacteria))
   enzyme: sodium-dependent bicarbonate transport family permease, encoded by SPO_RS16790; evidence: computational
- an [HPr protein]-Nπ-phospho-L-histidine [in] + β-D-fructofuranose [out] => β-D-fructofuranose 1-phosphate [in] + an [HPr]-L-histidine [in] (EC 2.7.1.202; RXN-15154; location: inner membrane (sensu Gram-negative Bacteria))
   enzyme: PTS fructose transporter subunit IIA, encoded by SPO_RS03605; evidence: computational
- a polyamine [out] + H2O [in] + ATP [in] => a polyamine [in] + phosphate [in] + ADP [in] (EC 3.6.3.31; 3.6.3.31-RXN; location: inner membrane (sensu Gram-negative Bacteria))
   enzyme: polyamine ABC transporter ATP-binding protein, encoded by SPO_RS21770, SPO_RS10180; evidence: computational
   enzyme: predicted ABC transporter of a polyamine, encoded by SPO_RS17565 + SPO_RS17570 + SPO_RS17585 + SPO_RS17595 + SPO_RS17600, SPO_RS13695 + SPO_RS13700; evidence: computational
- a dicarboxylate [out] => a dicarboxylate [in] (TRANS-RXN1G48-20; location: inner membrane (sensu Gram-negative Bacteria))
   enzyme: TRAP dicarboxylate transporter subunit DctQ, encoded by SPO_RS07460; evidence: computational
- Na+ [out] + H+ [out] => Na+ [in] + H+ [in] (TRANS-RXN1G48-4; location: inner membrane (sensu Gram-negative Bacteria))
   enzyme: Na/Pi cotransporter, encoded by SPO_RS20890, SPO_RS01065, SPO_RS12015; evidence: computational
- H+ [out] + uracil [out] => H+ [in] + uracil [in] (TRANS-RXN-132; location: inner membrane (sensu Gram-negative Bacteria))
   enzyme: uracil permease, encoded by SPO_RS04405; evidence: computational
- benzoate [out] => benzoate [in] (TRANS-RXN1G48-23; location: inner membrane (sensu Gram-negative Bacteria))
   enzyme: benzoate transporter, encoded by SPO_RS17110; evidence: computational
- a nucleotide [out] + H+ [in] => a nucleotide [in] + H+ [out] (TRANS-RXN1G48-27; location: inner membrane (sensu Gram-negative Bacteria))
   enzyme: nucleotide exchange factor GrpE, encoded by SPO_RS00050; evidence: computational
- an amino acid [out] => an amino acid [in] (TRANS-RXN1G48-13; location: inner membrane (sensu Gram-negative Bacteria))
   enzyme: amino acid transporter LysE, encoded by SPO_RS00780, SPO_RS12285, SPO_RS10085, SPO_RS17225, SPO_RS13305, SPO_RS16255; evidence: computational
   enzyme: amino acid transporter, encoded by SPO_RS20115, SPO_RS05475; evidence: computational
- phosphonate [out] + ATP [in] + H2O [in] => phosphonate [in] + ADP [in] + phosphate [in] (RXN1G48-12; location: inner membrane (sensu Gram-negative Bacteria))
   enzyme: predicted ABC transporter of phosphonate, encoded by SPO_RS03935 + SPO_RS03940 + SPO_RS03945 + SPO_RS03950; evidence: computational
   enzyme: phosphonate ABC transporter substrate-binding protein, encoded by SPO_RS09890; evidence: computational
- an anion [out] + H+ [out] => an anion [in] + H+ [in] (TRANS-RXN1G48-6; location: inner membrane (sensu Gram-negative Bacteria))
   enzyme: anion permease, encoded by SPO_RS09245, SPO_RS11755, SPO_RS01780, SPO_RS01900, SPO_RS11945, SPO_RS09250; evidence: computational
- Mg2+ [out] => Mg2+ [in] (TRANS-RXN-141; location: inner membrane (sensu Gram-negative Bacteria))
   enzyme: magnesium transporter, encoded by SPO_RS14985; evidence: computational
- D-ribose [out] + ATP [in] + H2O [in] => D-ribose [in] + ADP [in] + phosphate [in] (RXN1G48-25; location: inner membrane (sensu Gram-negative Bacteria))
   enzyme: predicted ABC transporter of D-ribose, encoded by SPO_RS21100 + SPO_RS21105; evidence: computational
   enzyme: ribose ABC transporter permease, encoded by SPO_RS00395; evidence: computational
- dehydroascorbate [out] => dehydroascorbate [in] (TRANS-RXN1G48-16; location: inner membrane (sensu Gram-negative Bacteria))
   enzyme: dehydroascorbate transporter, encoded by SPO_RS21085; evidence: computational
- sn-glycerol 3-phosphate [out] + H+ [out] => sn-glycerol 3-phosphate [in] + H+ [in] (TRANS-RXN1G48-8; location: inner membrane (sensu Gram-negative Bacteria))
   enzyme: glycerol-3-phosphate transporter permease, encoded by SPO_RS01220; evidence: computational
- an [HPr protein]-Nπ-phospho-L-histidine [in] + D-fructose [out] => D-fructose 1-phosphate [in] + an [HPr]-L-histidine [in] (EC 2.7.1.202; RXN-15084; location: inner membrane (sensu Gram-negative Bacteria))
   enzyme: PTS fructose transporter subunit IIA, encoded by SPO_RS03605; evidence: computational
- L-glutamine [out] + ATP [in] + H2O [in] => L-glutamine [in] + ADP [in] + phosphate [in] (RXN1G48-10; location: inner membrane (sensu Gram-negative Bacteria))
   enzyme: glutamine ABC transporter substrate-binding protein, encoded by SPO_RS16895; evidence: computational
- Na+ [out] + L-alanine [out] => Na+ [in] + L-alanine [in] (TRANS-RXN-125; location: inner membrane (sensu Gram-negative Bacteria))
   enzyme: sodium:alanine symporter, encoded by SPO_RS12025; evidence: computational
- sn-glycerol 3-phosphate [out] + ATP [in] + H2O [in] => sn-glycerol 3-phosphate [in] + ADP [in] + phosphate [in] (RXN1G48-7; location: inner membrane (sensu Gram-negative Bacteria))
   enzyme: glycerol-3-phosphate ABC transporter ATP-binding protein, encoded by SPO_RS09275; evidence: computational
- a quaternary ammonium compound [out] + H2O [in] + ATP [in] => a quaternary ammonium compound [in] + phosphate [in] + ADP [in] + H+ [in] (EC 3.6.3.32; RXN-8638)
   enzyme: glycine/betaine ABC transporter ATP-binding protein, encoded by SPO_RS05745
   enzyme: glycine/betaine ABC transporter, encoded by SPO_RS20995
- an [HPr protein]-Nπ-phospho-L-histidine [in] + α-D-fructofuranose [out] => α-D-fructofuranose 1-phosphate [in] + an [HPr]-L-histidine [in] (EC 2.7.1.202; RXN-15152; location: inner membrane (sensu Gram-negative Bacteria))
   enzyme: PTS fructose transporter subunit IIA, encoded by SPO_RS03605; evidence: computational
- an oligopeptide [out] + ATP [in] + H2O [in] => an oligopeptide [in] + ADP [in] + phosphate [in] (RXN1G48-20; location: inner membrane (sensu Gram-negative Bacteria))
   enzyme: dipeptide/oligopeptide/nickel ABC transporter ATP-binding protein, encoded by SPO_RS03550; evidence: computational
- L-arginine [out] + ATP [in] + H2O [in] => L-arginine [in] + ADP [in] + phosphate [in] (RXN1G48-11; location: inner membrane (sensu Gram-negative Bacteria))
   enzyme: arginine ABC transporter ATP-binding protein, encoded by artP (SPO_RS13500), SPO_RS02635, SPO_RS12010; evidence: computational
- a branched-chain amino acid [out] => a branched-chain amino acid [in] (TRANS-RXN1G48-11; location: inner membrane (sensu Gram-negative Bacteria))
   enzyme: branched-chain amino acid transporter AzlC, encoded by SPO_RS01555; evidence: computational
- Mn2+ [out] + ATP [in] + H2O [in] => Mn2+ [in] + ADP [in] + phosphate [in] (RXN1G48-18; location: inner membrane (sensu Gram-negative Bacteria))
   enzyme: Mn2+/Zn2+ABC transporter ATP-binding protein, encoded by znuC (SPO_RS04960); evidence: computational
   enzyme: manganese ABC transporter ATP-binding protein, encoded by SPO_RS17045; evidence: computational
- glycine betaine [out] + ATP [in] + H2O [in] => glycine betaine [in] + phosphate [in] + H+ [in] + ADP [in] (TRANS-RXN-283)
   enzyme: glycine/betaine ABC transporter, encoded by SPO_RS20995, SPO_RS16140, SPO_RS12410
- 2-phenylethanol [out] + ATP [in] + H2O [in] => 2-phenylethanol [in] + ADP [in] + phosphate [in] (RXN1G48-16; location: inner membrane (sensu Gram-negative Bacteria))
   enzyme: 2-phenylethanol ABC transporter ATP-binding protein, encoded by SPO_RS07690; evidence: computational
- L-threonine [out] => L-threonine [in] (TRANS-RXN1G48-10; location: inner membrane (sensu Gram-negative Bacteria))
   enzyme: threonine transporter RhtB, encoded by SPO_RS01475; evidence: computational
- Zn2+ [out] => Zn2+ [in] (RXN0-12; location: inner membrane (sensu Gram-negative Bacteria))
   enzyme: zinc transporter ZntB, encoded by SPO_RS20925; evidence: computational
- a branched-chain amino acid [out] + ATP [in] + H2O [in] => a branched-chain amino acid [in] + ADP [in] + phosphate [in] (RXN1G48-17; location: inner membrane (sensu Gram-negative Bacteria))
   enzyme: predicted ABC transporter of a branched-chain amino acid, encoded by SPO_RS18810 + SPO_RS18815, SPO_RS09310 + SPO_RS09320 + SPO_RS09325, SPO_RS20300 + SPO_RS20305 + SPO_RS20315 + SPO_RS20320, SPO_RS09825 + SPO_RS09830 + SPO_RS09845, SPO_RS05130 + SPO_RS05135 + SPO_RS05140, SPO_RS09390 + SPO_RS09410 + SPO_RS09415, SPO_RS21330 + SPO_RS21335 + SPO_RS21340, SPO_RS12840 + SPO_RS12845 + SPO_RS12860, SPO_RS07595 + SPO_RS07600 + SPO_RS07605, SPO_RS16670 + SPO_RS16680; evidence: computational
   enzyme: branched-chain amino acid ABC transporter substrate-binding protein, encoded by SPO_RS07705; evidence: computational
   enzyme: branched-chain amino acid ABC transporter permease, encoded by SPO_RS08695; evidence: computational
- ammonium [out] => ammonium [in] (RXN-9615)
   enzyme: ammonium transporter, encoded by SPO_RS18895, SPO_RS07910, SPO_RS08030
- phosphate [out] => phosphate [in] (TRANS-RXN0-470; location: inner membrane (sensu Gram-negative Bacteria))
   enzyme: phosphate transporter family protein, encoded by SPO_RS04860; evidence: computational
- an [HPr protein]-Nπ-phospho-L-histidine [in] + α-lactose [out] => α-lactose 6'-phosphate [in] + an [HPr]-L-histidine [in] (EC 2.7.1.207; RXN-15158; location: inner membrane (sensu Gram-negative Bacteria))
   enzyme: PTS lactose transporter subunit IIC, encoded by SPO_RS00390; evidence: computational
- a polar amino acid [out] + H2O [in] + ATP [in] => a polar amino acid [in] + phosphate [in] + ADP [in] (EC 3.6.3.21; 3.6.3.21-RXN; location: inner membrane (sensu Gram-negative Bacteria))
   enzyme: predicted ABC transporter of a polar amino acid, encoded by SPO_RS15405 + SPO_RS15415; evidence: computational
   enzyme: polar amino acid ABC transporter permease, encoded by SPO_RS13525; evidence: computational
- a lipopolysaccharide [in] + ATP [in] + H2O [in] => a lipopolysaccharide [out] + ADP [in] + phosphate [in] (RXN1G48-15; location: inner membrane (sensu Gram-negative Bacteria))
   enzyme: LPS export ABC transporter permease LptG, encoded by SPO_RS12465; evidence: computational
   enzyme: LPS export ABC transporter permease LptF, encoded by SPO_RS19185; evidence: computational
- NADH [in] + H+ [in] + a ubiquinone [in] + Na+ [in] => NAD+ [in] + a ubiquinol [in] + Na+ [out] (EC 1.6.5.8; TRANS-RXN-214)
   enzyme: NADH:ubiquinone reductase (Na(+)-transporting) subunit C, encoded by SPO_RS19925
   enzyme: NADH:ubiquinone reductase (Na(+)-transporting) subunit D, encoded by SPO_RS19930
   enzyme: NADH:ubiquinone reductase (Na(+)-transporting) subunit E, encoded by SPO_RS19935
   enzyme: NADH:ubiquinone reductase (Na(+)-transporting) subunit B, encoded by SPO_RS19920
   enzyme: NADH:ubiquinone reductase (Na(+)-transporting) subunit F, encoded by SPO_RS19940
   enzyme: NADH:ubiquinone reductase (Na(+)-transporting) subunit A, encoded by SPO_RS19915
- sn-glycerol 3-phosphate [out] => sn-glycerol 3-phosphate [in] (TRANS-RXN1G48-7; location: inner membrane (sensu Gram-negative Bacteria))
   enzyme: glycerol-3-phosphate transporter membrane protein, encoded by SPO_RS01215; evidence: computational
- Fe3+ [out] + ATP [in] + H2O [in] => Fe3+ [in] + ADP [in] + phosphate [in] (RXN1G48-8; location: inner membrane (sensu Gram-negative Bacteria))
   enzyme: Fe(3+) ABC transporter substrate-binding protein, encoded by SPO_RS16645; evidence: computational
- a 2,3,4-saturated fatty acid [out] + ATP [in] + coenzyme A [in] + H+ [out] => a 2,3,4-saturated fatty acyl CoA [in] + AMP [in] + diphosphate [in] + H+ [in] (EC 6.2.1.3; TRANS-RXN0-623)
   enzyme: fatty-acid--CoA ligase, encoded by SPO_RS09395
   enzyme: acyl-CoA synthetase, encoded by SPO_RS13680, SPO_RS03420, SPO_RS15225, SPO_RS21275
   enzyme: long-chain fatty acid--CoA ligase, encoded by SPO_RS16690
   enzyme: long-chain-fatty-acid--CoA ligase, encoded by SPO_RS03925
- 3,5-dimethoxytoluene [out] + H+ [out] => 3,5-dimethoxytoluene [in] + H+ [in] (TRANS-RXN1G48-25; location: inner membrane (sensu Gram-negative Bacteria))
   enzyme: DMT transporter permease, encoded by SPO_RS10700; evidence: computational
- sn-glycerol 3-phosphate [out] + ATP [in] + H2O [in] => sn-glycerol 3-phosphate [in] + ADP [in] + phosphate [in] + H+ [in] (EC 3.6.3.20; 3.6.3.20-RXN)
   enzyme: sn-glycerol-3-phosphate import ATP-binding protein UgpC, encoded by SPO_RS01210
- urea [out] + ATP [in] + H2O [in] => urea [in] + ADP [in] + phosphate [in] (RXN1G48-29; location: inner membrane (sensu Gram-negative Bacteria))
   enzyme: predicted ABC transporter of urea, encoded by SPO_RS08690 + SPO_RS08700; evidence: computational
- sulfate [out] => sulfate [in] (TRANS-RXN1G48-1; location: inner membrane (sensu Gram-negative Bacteria))
   enzyme: sulfate transporter, encoded by SPO_RS09110; evidence: computational
- chloride [out] <=> chloride [in] (TRANS-RXN-139; location: inner membrane (sensu Gram-negative Bacteria))
   enzyme: voltage-gated chloride channel, encoded by SPO_RS06130; evidence: computational
- Na+ [out] => Na+ [in] (TRANS-RXN-189; location: inner membrane (sensu Gram-negative Bacteria))
   enzyme: voltage-gated sodium channel, encoded by SPO_RS00150; evidence: computational
- a cation [out] + H+ [in] => a cation [in] + H+ [out] (TRANS-RXN1G48-18; location: inner membrane (sensu Gram-negative Bacteria))
   enzyme: monovalent cation/H+ antiporter subunit D, encoded by SPO_RS14690; evidence: computational
   enzyme: monovalent cation/H+ antiporter subunit A, encoded by SPO_RS14680; evidence: computational
- an [HPr protein]-Nπ-phospho-L-histidine [in] + β-D-fructopyranose [out] => β-D-fructopyranose 1-phosphate [in] + an [HPr]-L-histidine [in] (EC 2.7.1.202; RXN-15157; location: inner membrane (sensu Gram-negative Bacteria))
   enzyme: PTS fructose transporter subunit IIA, encoded by SPO_RS03605; evidence: computational
- molybdate [out] + ATP [in] + H2O [in] => molybdate [in] + ADP [in] + phosphate [in] + H+ [in] (EC 3.6.3.29; 3.6.3.29-RXN)
   enzyme: molybdenum ABC transporter ATP-binding protein, encoded by SPO_RS03520
- a C4-dicarboxylate [out] + ATP [in] + H2O [in] => a C4-dicarboxylate [in] + ADP [in] + phosphate [in] (RXN1G48-9; location: inner membrane (sensu Gram-negative Bacteria))
   enzyme: predicted ABC transporter of a C4-dicarboxylate, encoded by SPO_RS21525 + SPO_RS21530 + SPO_RS21535, SPO_RS05810 + SPO_RS05820 + SPO_RS05815, SPO_RS11080 + SPO_RS11085, SPO_RS12360 + SPO_RS12355 + SPO_RS12350, SPO_RS21230 + SPO_RS21240, SPO_RS02985 + SPO_RS02995, SPO_RS13050 + SPO_RS13045, SPO_RS21150 + SPO_RS21155 + SPO_RS21160, SPO_RS13330 + SPO_RS13320, SPO_RS18565 + SPO_RS18575, SPO_RS21035 + SPO_RS21080 + SPO_RS21090, SPO_RS08750 + SPO_RS08760, SPO_RS05650 + SPO_RS05645, SPO_RS09010 + SPO_RS09015 + SPO_RS09020, SPO_RS07410 + SPO_RS07415 + SPO_RS07420 + SPO_RS07455 + SPO_RS07465, SPO_RS21025 + SPO_RS21030, SPO_RS18735 + SPO_RS18740 + SPO_RS18745, SPO_RS21015 + SPO_RS21020, SPO_RS13210 + SPO_RS13215 + SPO_RS13220, SPO_RS20650 + SPO_RS20670 + SPO_RS20675, SPO_RS21725 + SPO_RS21730, SPO_RS09230 + SPO_RS09235 + SPO_RS09240, SPO_RS03715 + SPO_RS03720 + SPO_RS03725; evidence: computational
   enzyme: C4-dicarboxylate ABC transporter, encoded by SPO_RS11960; evidence: computational
   enzyme: C4-dicarboxylate ABC transporter permease, encoded by SPO_RS12920; evidence: computational
- Ni2+ [out] + ATP [in] + H2O [in] => Ni2+ [in] + ADP [in] + phosphate [in] (RXN1G48-19; location: inner membrane (sensu Gram-negative Bacteria))
   enzyme: dipeptide/oligopeptide/nickel ABC transporter ATP-binding protein, encoded by SPO_RS03550; evidence: computational
- D-or-L-glutamate [out] + ATP [in] + H2O [in] => D-or-L-glutamate [in] + ADP [in] + phosphate [in] (RXN1G48-23; location: inner membrane (sensu Gram-negative Bacteria))
   enzyme: glutamate ABC transporter permease, encoded by SPO_RS13490; evidence: computational
- putrescine [out] + ATP [in] + H2O [in] => putrescine [in] + ADP [in] + phosphate [in] (RXN1G48-13; location: inner membrane (sensu Gram-negative Bacteria))
   enzyme: spermidine/putrescine ABC transporter substrate-binding protein, encoded by SPO_RS21765; evidence: computational
   enzyme: putrescine ABC transporter permease PotI, encoded by SPO_RS17555; evidence: computational
   enzyme: predicted ABC transporter of spermidine/putrescine, encoded by SPO_RS17560 + SPO_RS17590, SPO_RS08185 + SPO_RS08170, SPO_RS10185 + SPO_RS10190; evidence: computational
- Cu2+ [in] + ATP [in] + H2O [in] => Cu2+ [out] + ADP [in] + phosphate [in] + H+ [in] (EC 3.6.3.4; 3.6.3.4-RXN)
   enzyme: copper-translocating P-type ATPase, encoded by SPO_RS17835, SPO_RS04005
- ATP [in] + sn-glycerol 3-phosphate [out] + H2O [in] => ADP [in] + phosphate [in] + sn-glycerol 3-phosphate [in] + H+ [in] (EC 3.6.3.20; ABC-34-RXN)
   enzyme: sn-glycerol-3-phosphate import ATP-binding protein UgpC, encoded by SPO_RS01210
- an [HPr protein]-Nπ-phospho-L-histidine [in] + keto-D-fructose [out] => keto-D-fructose 1-phosphate [in] + an [HPr]-L-histidine [in] (EC 2.7.1.202; RXN-15150; location: inner membrane (sensu Gram-negative Bacteria))
   enzyme: PTS fructose transporter subunit IIA, encoded by SPO_RS03605; evidence: computational
- molybdate [out] + ATP [in] + H2O [in] => molybdate [in] + ADP [in] + phosphate [in] (RXN1G48-28; location: inner membrane (sensu Gram-negative Bacteria))
   enzyme: predicted ABC transporter of molybdate, encoded by SPO_RS03525 + SPO_RS03530; evidence: computational
- taurine [out] + ATP [in] + H2O [in] => taurine [in] + ADP [in] + phosphate [in] (RXN1G48-27; location: inner membrane (sensu Gram-negative Bacteria))
   enzyme: predicted ABC transporter of taurine, encoded by SPO_RS03405 + SPO_RS03410 + SPO_RS03415; evidence: computational
- malonate [out] => malonate [in] (TRANS-RXN1G48-29; location: inner membrane (sensu Gram-negative Bacteria))
   enzyme: malonate transporter, encoded by SPO_RS13940; evidence: computational
- ATP [in] + phosphate [out] + H2O [in] => ADP [in] + 2 phosphate [in] + H+ [in] (EC 3.6.3.27; ABC-27-RXN; location: inner membrane (sensu Gram-negative Bacteria))
   enzyme: phosphate ABC transporter ATP-binding protein, encoded by SPO_RS15425; evidence: computational
   enzyme: predicted ABC transporter of phosphate, encoded by SPO_RS09895 + SPO_RS09900 + SPO_RS09905; evidence: computational
- an amino acid [out] + H+ [out] => an amino acid [in] + H+ [in] (TRANS-RXN1G48-9; location: inner membrane (sensu Gram-negative Bacteria))
   enzyme: amino acid permease, encoded by SPO_RS06065, SPO_RS21690; evidence: computational
- glycine betaine [out] + ATP [in] + H2O [in] => glycine betaine [in] + ADP [in] + phosphate [in] (RXN1G48-2; location: inner membrane (sensu Gram-negative Bacteria))
   enzyme: glycine/betaine ABC transporter permease, encoded by SPO_RS07890, SPO_RS21000, SPO_RS12405, SPO_RS05750; evidence: computational
   enzyme: glycine/betaine ABC transporter substrate-binding protein, encoded by SPO_RS05740, SPO_RS07880, SPO_RS12400; evidence: computational
- dCTP [out] => dCTP [in] (TRANS-RXN1G48-14; location: inner membrane (sensu Gram-negative Bacteria))
   enzyme: TRAP transporter substrate-binding protein DctP, encoded by SPO_RS11965, SPO_RS12910; evidence: computational
- formate [in] <=> formate [out] (TRANS-RXN-1; location: inner membrane (sensu Gram-negative Bacteria))
   enzyme: formate transporter, encoded by SPO_RS02350; evidence: computational
- a tricarboxylate [out] => a tricarboxylate [in] (TRANS-RXN1G48-2; location: inner membrane (sensu Gram-negative Bacteria))
   enzyme: tripartite tricarboxylate transporter TctA, encoded by SPO_RS00940; evidence: computational
   enzyme: tricarboxylate transporter family protein, encoded by SPO_RS12095, SPO_RS12085; evidence: computational
- biotin [out] => biotin [in] (TRANS-RXN0-240; location: inner membrane (sensu Gram-negative Bacteria))
   enzyme: biotin transporter BioY, encoded by SPO_RS11670; evidence: computational
- (RS)-malate [out] => (RS)-malate [in] (TRANS-RXN1G48-28; location: inner membrane (sensu Gram-negative Bacteria))
   enzyme: malate transporter, encoded by SPO_RS19500; evidence: computational
- Zn2+ [out] + ATP [in] + H2O [in] => Zn2+ [in] + ADP [in] + phosphate [in] (RXN1G48-24; location: inner membrane (sensu Gram-negative Bacteria))
   enzyme: zinc ABC transporter substrate-binding protein, encoded by SPO_RS04970; evidence: computational
   enzyme: predicted ABC transporter of Zn2+, encoded by SPO_RS17035 + SPO_RS17040; evidence: computational
- chromate [out] => chromate [in] (TRANS-RXN1G48-15; location: inner membrane (sensu Gram-negative Bacteria))
   enzyme: chromate transporter, encoded by SPO_RS09690; evidence: computational
- H+ [in] + K+ [out] => H+ [out] + K+ [in] (TRANS-RXN-42; location: inner membrane (sensu Gram-negative Bacteria))
   enzyme: K+/H+ antiporter subunit F, encoded by SPO_RS14700; evidence: computational
- glutathione [out] + ATP [in] + H2O [in] => glutathione [in] + ADP [in] + phosphate [in] (RXN1G48-22; location: inner membrane (sensu Gram-negative Bacteria))
   enzyme: glutathione ABC transporter permease, encoded by SPO_RS12950; evidence: computational
- Ca2+ [out] + Na+ [in] => Ca2+ [in] + Na+ [out] (TRANS-RXN1G48-21; location: inner membrane (sensu Gram-negative Bacteria))
   enzyme: sodium:calcium antiporter, encoded by SPO_RS02700; evidence: computational
- an anion [out] => an anion [in] (TRANS-RXN1G48-19; location: inner membrane (sensu Gram-negative Bacteria))
   enzyme: sodium-independent anion transporter, encoded by SPO_RS15495, SPO_RS09930; evidence: computational
- ATP [in] + molybdate [out] + H2O [in] => ADP [in] + phosphate [in] + molybdate [in] + H+ [in] (EC 3.6.3.29; ABC-19-RXN)
   enzyme: molybdenum ABC transporter ATP-binding protein, encoded by SPO_RS03520
- choline [out] => choline [in] (TRANS-RXN-319; location: inner membrane (sensu Gram-negative Bacteria))
   enzyme: choline transporter, encoded by SPO_RS05515; evidence: computational
- L-proline betaine [out] + ATP [in] + H2O [in] => L-proline betaine [in] + ADP [in] + phosphate [in] + H+ [in] (EC 3.6.3.32; TRANS-RXN-324)
   enzyme: glycine/betaine ABC transporter ATP-binding protein, encoded by SPO_RS05745
   enzyme: glycine/betaine ABC transporter, encoded by SPO_RS20995
- a sugar [out] + ATP [in] + H2O [in] => a sugar [in] + ADP [in] + phosphate [in] (RXN1G48-6; location: inner membrane (sensu Gram-negative Bacteria))
   enzyme: sugar ABC transporter ATP-binding protein, encoded by SPO_RS14240, SPO_RS21125; evidence: computational
   enzyme: predicted ABC transporter of a sugar, encoded by SPO_RS09345 + SPO_RS09355, SPO_RS19200 + SPO_RS19210 + SPO_RS19215 + SPO_RS19220; evidence: computational
   enzyme: sugar ABC transporter substrate-binding protein, encoded by SPO_RS08935; evidence: computational
   enzyme: sugar ABC transporter permease, encoded by SPO_RS09265, SPO_RS03090, SPO_RS18450, SPO_RS04345; evidence: computational
- ammonia [out] <=> ammonia [in] (TRANS-RXN0-544; spontaneous; location: inner membrane (sensu Gram-negative Bacteria))
   enzyme: ammonia channel protein, encoded by SPO_RS10615; evidence: computational
- hemin [out] => hemin [in] (TRANS-RXN1G48-24; location: inner membrane (sensu Gram-negative Bacteria))
   enzyme: hemin uptake protein HemP, encoded by SPO_RS22400; evidence: computational
- Co2+ [out] => Co2+ [in] (TRANS-RXN-141A; location: inner membrane (sensu Gram-negative Bacteria))
   enzyme: cobalt transporter, encoded by SPO_RS14595; evidence: computational
- D-or-L-glutamate [out] + Na+ [out] => D-or-L-glutamate [in] + Na+ [in] (TRANS-RXN1G48-3; location: inner membrane (sensu Gram-negative Bacteria))
   enzyme: sodium/glutamate symporter, encoded by SPO_RS06920; evidence: computational
- a peptide [out] + ATP [in] + H2O [in] => a peptide [in] + ADP [in] + phosphate [in] (RXN1G48-5; location: inner membrane (sensu Gram-negative Bacteria))
   enzyme: predicted ABC transporter of a peptide, encoded by SPO_RS14400 + SPO_RS14395 + SPO_RS14390, SPO_RS03555 + SPO_RS03565, SPO_RS03335 + SPO_RS03350, SPO_RS15450 + SPO_RS15445, SPO_RS06145 + SPO_RS06150, SPO_RS00500 + SPO_RS00505, SPO_RS02815 + SPO_RS02825, SPO_RS14295 + SPO_RS14305, SPO_RS08420 + SPO_RS08425, SPO_RS17905 + SPO_RS17910; evidence: computational
   enzyme: peptide ABC transporter substrate-binding protein, encoded by SPO_RS15185, SPO_RS06870, SPO_RS00330; evidence: computational
   enzyme: peptide ABC transporter permease, encoded by SPO_RS05480, SPO_RS07860, SPO_RS12945, SPO_RS18995; evidence: computational
   enzyme: peptide ABC transporter ATP-binding protein, encoded by SPO_RS13515; evidence: computational
- D-or-L-glutamate [out] + L-aspartate [out] => D-or-L-glutamate [in] + L-aspartate [in] (TRANS-RXN1G48-26; location: inner membrane (sensu Gram-negative Bacteria))
   enzyme: glutamate/aspartate transporter permease GltK, encoded by SPO_RS13495; evidence: computational
- a cation [out] + H+ [out] => a cation [in] + H+ [in] (TRANS-RXN1G48-17; location: inner membrane (sensu Gram-negative Bacteria))
   enzyme: cation diffusion facilitator family transporter, encoded by SPO_RS07080; evidence: computational
- L-lysine [in] => L-lysine [out] (TRANS-RXN0-569; location: inner membrane (sensu Gram-negative Bacteria))
   enzyme: lysine transporter LysE, encoded by SPO_RS15525, SPO_RS18310; evidence: computational
- a D-galactoside [out] + Na+ [out] => a D-galactoside [in] + Na+ [in] (TRANS-RXN1G48-22; location: inner membrane (sensu Gram-negative Bacteria))
   enzyme: sodium:galactoside symporter, encoded by SPO_RS07565; evidence: computational
- an [HPr protein]-Nπ-phospho-L-histidine [in] + β-lactose [out] => β-lactose 6'-phosphate [in] + an [HPr]-L-histidine [in] (EC 2.7.1.207; RXN-15159; location: inner membrane (sensu Gram-negative Bacteria))
   enzyme: PTS lactose transporter subunit IIC, encoded by SPO_RS00390; evidence: computational
- an [HPr protein]-Nπ-phospho-L-histidine [in] + lactose [out] => lactose 6'-phosphate [in] + an [HPr]-L-histidine [in] (EC 2.7.1.207; RXN-15085; location: inner membrane (sensu Gram-negative Bacteria))
   enzyme: PTS lactose transporter subunit IIC, encoded by SPO_RS00390; evidence: computational
- a cation [out] + acetate [out] => a cation [in] + acetate [in] (TRANS-RXN1G48-5; location: inner membrane (sensu Gram-negative Bacteria))
   enzyme: cation acetate symporter, encoded by SPO_RS09210; evidence: computational
- a dipeptide [out] + ATP [in] + H2O [in] => a dipeptide [in] + ADP [in] + phosphate [in] (RXN1G48-21; location: inner membrane (sensu Gram-negative Bacteria))
   enzyme: dipeptide/oligopeptide/nickel ABC transporter ATP-binding protein, encoded by SPO_RS03550; evidence: computational
- glycine [out] + ATP [in] + H2O [in] => glycine [in] + ADP [in] + phosphate [in] (RXN1G48-4; location: inner membrane (sensu Gram-negative Bacteria))
   enzyme: glycine/betaine ABC transporter substrate-binding protein, encoded by SPO_RS05740, SPO_RS07880, SPO_RS12400; evidence: computational
